# Ptpn21
Organism: Rattus norvegicus (translated from human by orthology)
Evidence: text mining, prediction, high-throughput screens or automatic expansion of pathway diagrams; not curated as such by hand
Identifier: A0A0G2JTB7

Text-mined or predicted regulation:
- Transcription factors without a cited paper, each regulates transcription of Ptpn21: A0A8I5ZMQ8, Esr1, Foxa1, Gata3, Hnf4a, Tfap2c [PAZAR, DoRothEA confidence D]